Pathway: Riboflavin metabolism - Carettochelys insculpta (pitted-shelled turtle)
KEGG pathway ciz00740
Organism: Carettochelys insculpta (pitted-shelled turtle) (Eukaryotes > Animals > Reptiles > Testudines)
Derived from the reference map by orthology, which does not show that the pathway is active here.
Only part of this genome's gene assignments is listed here.
Class: Metabolism > Metabolism of cofactors and vitamins

## Reactions
  Riboflavin => FMN. ATP + Riboflavin <=> ADP + FMN (R00549, EC 2.7.1.26). Catalysed by riboflavin kinase: RFK (142013411).
  FMN => FAD. ATP + FMN <=> Diphosphate + FAD (R00161, EC 2.7.7.2). Catalysed by FAD synthetase: FLAD1 (142003927).
  FMN => Riboflavin. FMN + H2O <=> Riboflavin + Orthophosphate (R00548, EC 3.1.3.2). Catalysed by tartrate-resistant acid phosphatase type 5: ACP5 (142003329); low molecular weight phosphotyrosine protein phosphatase: ACP1 (142011537); lysosomal acid phosphatase: ACP2 (142014563).
  Riboflavin => Reduced riboflavin. Reduced riboflavin + NADP+ <=> Riboflavin + NADPH + H+ (R05707, EC 1.5.1.30). Catalysed by biliverdin reductase / flavin reductase: BLVRB (142024394).
  FAD => FMN. FAD + H2O <=> AMP + FMN (R00160, EC 3.6.1.9). Catalysed by ectonucleotide pyrophosphatase/phosphodiesterase family member 1/3: ENPP1 (142011315), ENPP3 (142011316).
  FAD => FADH2. FAD + NADPH + H+ <=> FADH2 + NADP+ (R09520, EC 1.5.1.30). Catalysed by biliverdin reductase / flavin reductase: BLVRB.
